Acetyl-CoA biosynthesis in Geomonas limicola

Class: Metabolic intermediate biosynthesis. Proteins placed by automatic annotation (unreviewed entries).

Sub-pathway: acetyl-CoA from acetate
Step 1 of 2: acetate kinase (EC 2.7.2.1). Genes: ackA_1 (GMLC_00750, A0A6V8N1W9), ackA_2 (GMLC_36580, A0A6V8NGJ8)
  acetate + ATP = acetyl phosphate + ADP [RHEA:11352]
